Organism: Pedococcus bigeumensis. Proteins placed by automatic annotation (unreviewed entries).

Sub-pathway: IMP from hypoxanthine
Step 1 of 1: hypoxanthine phosphoribosyltransferase (EC 2.4.2.8). Genes: hpt (EAH86_15070, A0A502CPY6)
  GMP + diphosphate = guanine + 5-phospho-alpha-D-ribose 1-diphosphate [RHEA:25424]
  IMP + diphosphate = hypoxanthine + 5-phospho-alpha-D-ribose 1-diphosphate [RHEA:17973]

Pathway: IMP biosynthesis via salvage pathway (purine metabolism) in Pedococcus bigeumensis.
